Lipopolysaccharide biosynthesis in Duganella fentianensis

Class: Bacterial outer membrane biogenesis. Proteins placed by automatic annotation (unreviewed entries).

Member: 3-deoxy-8-phosphooctulonate synthase (EC 2.5.1.55). Genes: kdsA (GTP23_04495, A0A845HTI0)
  D-arabinose 5-phosphate + phosphoenolpyruvate + H2O = 3-deoxy-alpha-D-manno-2-octulosonate-8-phosphate + phosphate [RHEA:14053]
